Receptor: cldn11b
Organism: Danio rerio

Ligands in cell-cell communication lists:
- cldn11a: listed by CellChatDB; CLDN signalling; cell-cell contact; KEGG: mmu04514
- cldn11b: listed by CellChatDB; CLDN signalling; cell-cell contact; KEGG: mmu04514